Organism: Actinomadura physcomitrii. Proteins placed by automatic annotation (unreviewed entries).

Sub-pathway: N(2)-acetyl-L-ornithine from L-glutamate
Step 1 of 4: amino-acid N-acetyltransferase (EC 2.3.1.1); glutamate N-acetyltransferase (EC 2.3.1.35). Genes: argJ (F8568_040265, A0A6I4MND5)
  L-glutamate + acetyl-CoA = N-acetyl-L-glutamate + CoA + H(+) [RHEA:24292]
  N(2)-acetyl-L-ornithine + L-glutamate = N-acetyl-L-glutamate + L-ornithine [RHEA:15349]
Step 2 of 4: acetylglutamate kinase (EC 2.7.2.8). Genes: argB (F8568_040270, A0A6I4MT08)
  N-acetyl-L-glutamate + ATP = N-acetyl-L-glutamyl 5-phosphate + ADP [RHEA:14629]
Step 3 of 4: N-acetyl-gamma-glutamyl-phosphate reductase (EC 1.2.1.38). Genes: argC (F8568_040260, A0A6I4MV25)
  N-acetyl-L-glutamate 5-semialdehyde + phosphate + NADP(+) = N-acetyl-L-glutamyl 5-phosphate + NADPH + H(+) [RHEA:21588]
Step 4 of 4: acetylornithine transaminase (EC 2.6.1.11). Genes: argD (F8568_040275, A0A6I4MKY0)
  N(2)-acetyl-L-ornithine + 2-oxoglutarate = N-acetyl-L-glutamate 5-semialdehyde + L-glutamate [RHEA:18049]

Sub-pathway: carbamoyl phosphate from bicarbonate
Step 1 of 1: carbamoyl-phosphate synthase (glutamine-hydrolyzing) (EC 6.3.5.5). Genes: carA (F8568_012955, A0A6I4MGC0)
  hydrogencarbonate + L-glutamine + 2 ATP + H2O = carbamoyl phosphate + L-glutamate + 2 ADP + phosphate + 2 H(+) [RHEA:18633]
  L-glutamine + H2O = L-glutamate + NH4(+) [RHEA:15889]
Step 1 of 1: carbamoyl-phosphate synthase (glutamine-hydrolyzing) (EC 6.3.5.5); carbamoyl-phosphate synthase (ammonia) (EC 6.3.4.16). Genes: carB (F8568_012960, A0A6I4MB90)
  hydrogencarbonate + L-glutamine + 2 ATP + H2O = carbamoyl phosphate + L-glutamate + 2 ADP + phosphate + 2 H(+) [RHEA:18633]
  hydrogencarbonate + NH4(+) + 2 ATP = carbamoyl phosphate + 2 ADP + phosphate + 2 H(+) [RHEA:18029]

Sub-pathway: L-arginine from L-ornithine and carbamoyl phosphate
Step 2 of 3: argininosuccinate synthase (EC 6.3.4.5). Genes: argG (F8568_021070, A0A6I4MAZ5)
  L-citrulline + L-aspartate + ATP = 2-(N(omega)-L-arginino)succinate + AMP + diphosphate + H(+) [RHEA:10932]
Step 3 of 3: argininosuccinate lyase (EC 4.3.2.1). Genes: argH (F8568_040290, A0A6I4MP55)
  2-(N(omega)-L-arginino)succinate = fumarate + L-arginine [RHEA:24020]

Not placed at a step:
Other members. Genes: argR (F8568_040285, A0A6I4MR77)

Pathway: L-arginine biosynthesis (amino-acid biosynthesis) in Actinomadura physcomitrii.
